Path2Models BMID000000142614: Styrene degradation
Organism: Cryptococcus gattii serotype B (strain WM276 / ATCC MYA-4071)
1 reaction and 2 genes.
The model assigns no subsystems; reactions are grouped by the KEGG pathway of their KEGG reaction, so a group may be only a fragment of its pathway. Arrows are two-way because the pipeline did not curate directions.

reaction | equation | compartment | EC | gene rule | PMID
2-phenylacetamide amidohydrolase | H(+) + H2O + 2-phenylacetamide ⇌ H(+) + NH4(+) + phenylacetate | intracellular | 3.5.1.4 | CGB_E2390W or CGB_N3150C | -

Genes: CGB_E2390W, CGB_N3150C